Protein glycosylation in Sulfurovum indicum

Class: Protein modification. Proteins placed by automatic annotation (unreviewed entries).

Other members. Genes: IMZ28_10315 (A0A7M1S604)
